Pathway: Mitophagy - animal - Polyodon spathula (Mississippi paddlefish)
KEGG pathway pspa04137
Organism: Polyodon spathula (Mississippi paddlefish) (Eukaryotes > Animals > Fishes > other Actinopterygii)
Projected from a reference pathway through KEGG orthologs, so not all of it need apply to this organism.
Class: Cellular Processes > Transport and catabolism

[Interactions and regulation (reference wiring, genes placed by orthology)]
  121296337 [AMFR]/121325796 [AMFR] activates the complex of rps27a group (rps27a, ubb, 121301004 [RP-L40e], 121301389 [RP-L40e], 121316151 [RP-S27Ae], 121297221 [UBB_C], 121300090 [UBB_C]) + 121322887 [MFN1] group (121322887 [MFN1], 121326730 [MFN1], 121328735 [MFN2], 121328846 [MFN2], 121295750 [RHOT1], 121296300 [RHOT1], 121298544 [FKBP8], 121301058 [FKBP8], 121301501 [FKBP8], 121320530 [TOM70], 121327800 [TOM70]) by ubiquitination.
  121295547 [SMURF] group (121295547 [SMURF], 121296358 [SMURF], 121300858 [SMURF], 121330930 [SMURF]) activates the complex of rps27a group + 121322887 [MFN1] group by ubiquitination.
  traf2b/121298723 [TRAF2]/121309606 [TRAF2] activates the complex of rps27a group + 121322887 [MFN1] group by ubiquitination.
  121302198 [MARCH5] group (121302198 [MARCH5], 121303121 [MARCH5], 121321880 [MARCH5], 121325234 [MARCH5]) activates the complex of rps27a group + 121322887 [MFN1] group by ubiquitination.
  121294603 [AMBRA1]/121330411 [AMBRA1] activates 121329075 [PINK1]/121329247 [PINK1] and 121305514 [HUWE1]/121329055 [HUWE1].
  121329075 [PINK1]/121329247 [PINK1] activates 121307792 [BCL2L1]/121308178 [BCL2L1] by phosphorylation.
  121307792 [BCL2L1]/121308178 [BCL2L1] inhibits 121296869 [PGAM5]/121299440 [PGAM5].
  121296869 [PGAM5]/121299440 [PGAM5] inhibits fundc1/121327561 [FUNDC1] by dephosphorylation.
  fundc1/121327561 [FUNDC1] binds map1lc3c group (map1lc3c, 121296099 [GABARAP], 121296133 [GABARAP], 121296515 [GABARAP], 121305680 [GABARAP], 121306598 [GABARAP], 121325389 [GABARAP], 121325390 [GABARAP], 121326012 [GABARAP], 121296354 [MAP1LC], 121297854 [MAP1LC], 121316557 [MAP1LC], 121319430 [MAP1LC], 121325938 [MAP1LC]).
  121305514 [HUWE1]/121329055 [HUWE1] activates the complex of rps27a group + 121322887 [MFN1] group by ubiquitination.
  The complex of 121329075 [PINK1]/121329247 [PINK1] + 121298778 [TOM40]/si:dkey-71l1.1/121304241 [TOM40] + 121320530 [TOM70]/121327800 [TOM70] + tomm20b/121317208 [TOM20] + tomm7 activates 121296555 [SIAH1]/121325280 [SIAH1], 121294884 [ARIH1]/121298965 [ARIH1] and becn1.
  The complex of 121329075 [PINK1]/121329247 [PINK1] + 121298778 [TOM40]/si:dkey-71l1.1/121304241 [TOM40] + 121320530 [TOM70]/121327800 [TOM70] + tomm20b/121317208 [TOM20] + tomm7 activates prkn by phosphorylation.
  121294884 [ARIH1]/121298965 [ARIH1] activates the complex of rps27a group + 121322887 [MFN1] group by ubiquitination.
  121296555 [SIAH1]/121325280 [SIAH1] activates the complex of rps27a group + 121322887 [MFN1] group by ubiquitination.
  prkn activates the complex of rps27a group + 121322887 [MFN1] group by ubiquitination.
  prkn inhibits 121328735 [MFN2]/121328846 [MFN2].
  121328735 [MFN2]/121328846 [MFN2] binds 121322844 [OPA1]/121327040 [OPA1].
  mul2 group (mul2, mul3, 121328266 [MUL1], 121328357 [MUL1]) activates the complex of rps27a group + 121322887 [MFN1] group by ubiquitination.
  tbk1 activates sqstm1/121324864 [SQSTM1], 121302022 [CALCOCO2]/121324289 [CALCOCO2] and optn/121318277 [OPTN] by phosphorylation.
  121302022 [CALCOCO2]/121324289 [CALCOCO2] binds map1lc3c group.
  sqstm1/121324864 [SQSTM1] binds map1lc3c group.
  optn/121318277 [OPTN] binds map1lc3c group.
  121294456 [USP8]/121298968 [USP8] activates prkn.
  121318104 [USP15]/121319994 [USP15] inhibits 121322887 [MFN1] group.
  121322887 [MFN1] group binds tax1bp1b/121313638 [TAX1BP1], sqstm1/121324864 [SQSTM1], 121302022 [CALCOCO2]/121324289 [CALCOCO2], optn/121318277 [OPTN] and nbr1b/nbr1a.
  tax1bp1b/121313638 [TAX1BP1] binds map1lc3c group.
  nbr1b/nbr1a binds map1lc3c group.
  121297434 [USP30]/121299988 [USP30] inhibits 121322887 [MFN1] group.
  csnk2b group (csnk2b, 121296470 [CSNK2A], 121297911 [CSNK2A], 121313713 [CSNK2A], 121315152 [CSNK2A], 121319188 [CSNK2A], 121325701 [CSNK2A], 121304367 [CSNK2B]) inhibits fundc1/121327561 [FUNDC1] by phosphorylation.
  121297902 [SRC]/121319190 [SRC] inhibits fundc1/121327561 [FUNDC1] by phosphorylation.
  121297148 [ULK1]/121307708 [ULK1] activates fundc1/121327561 [FUNDC1], zgc:73226 group (zgc:73226, 121310799 [BNIP3], 121322024 [BNIP3], 121325815 [BNIP3]) and 121302311 [BNIP3L]/121303234 [BNIP3L] by phosphorylation.
  121302311 [BNIP3L]/121303234 [BNIP3L] binds map1lc3c group.
  zgc:73226 group binds map1lc3c group.
  eif2ak3/121314894 [EIF2AK3] activates 121324478 [EIF2S1]/121330205 [EIF2S1] by phosphorylation.
  121324478 [EIF2S1]/121330205 [EIF2S1] activates 121306135 [ATF4]/121306136 [ATF4].
  121306135 [ATF4]/121306136 [ATF4] induces expression of prkn.
  hrasb group (hrasb, 121294911 [HRAS], 121318385 [KRAS], 121319713 [KRAS], 121300074 [NRAS], 121300091 [NRAS], 121322484 [MRAS], 121322602 [MRAS], 121294598 [RRAS2], 121329965 [RRAS2]) indirectly activates hif1al/121324099 [HIF1A]/121329585 [HIF1A].
  hif1al/121324099 [HIF1A]/121329585 [HIF1A] induces expression of zgc:73226 group and 121302311 [BNIP3L]/121303234 [BNIP3L].
  mapk9 group (mapk9, 121301569 [JNK], 121316125 [JNK], 121321798 [JNK], 121324174 [JNK], 121325682 [JNK]) activates 121303585 [JUN] group (121303585 [JUN], 121314498 [JUN], 121327132 [JUN], 121330935 [JUN]) by phosphorylation.
  121297708 [transcription factor E2F1]/121319268 [transcription factor E2F1] induces expression of zgc:73226 group.
  rela represses expression of zgc:73226 group.
  121298544 [FKBP8]/121301058 [FKBP8]/121301501 [FKBP8] binds map1lc3c group.
  mul2 group binds map1lc3c group.
  121318468 [SAM50] binds map1lc3c group.
  121323406 [PHB2]/121327131 [PHB2] binds map1lc3c group.
  nlrx1 binds map1lc3c group.
  121305038 [MTX] group (121305038 [MTX], 121309945 [MTX], 121313765 [MTX], 121322454 [MTX], 121323674 [MTX]) binds map1lc3c group.
  foxo3a group (foxo3a, 121303292 [FOXO3], 121310436 [FOXO3], 121316298 [FOXO3], 121320439 [FOXO3]) activates cited2/121315284 [CITED2].
  cited2/121315284 [CITED2] represses expression of 121302311 [BNIP3L]/121303234 [BNIP3L].
  sp1 induces expression of 121302311 [BNIP3L]/121303234 [BNIP3L].
  121305685 [TP53]/121306517 [TP53] induces expression of 121302311 [BNIP3L]/121303234 [BNIP3L].
  rabgef1/121300051 [RABGEF1] activates 121322407 [RAB5B].
  121294183 [CCZ1] activates 121298087 [RAB7A] group (121298087 [RAB7A], zgc:100918, si:dkey-13a21.4, 121328802 [RAB7A], 121299462 [RAB7B], 121304645 [RAB7B]).
  prkn indirectly activates 121298129 [MITF]/121328679 [MITF], 121299521 [TFEB]/121304717 [TFEB] and 121305536 [TFE3]/121328877 [TFE3].
  121305588 [FIS1]/121306589 [FIS1] activates tbc1d17 group (tbc1d17, si:dkey-238d18.4, 121318036 [TBC1D15], 121320057 [TBC1D15]).
  tbc1d17 group activates 121298087 [RAB7A] group.

[Genes]
  121294911: GTPase HRas [K02833]
  hrasb (121330312): HRas proto-oncogene, GTPase b [K02833]
  121301004: ubiquitin-60S ribosomal protein L40 [K02927]
  121301389: ubiquitin-60S ribosomal protein L40-like [K02927]
  121316151: ubiquitin-40S ribosomal protein S27a [K02977]
  rps27a (121317285): ubiquitin-40S ribosomal protein S27a [K02977]
  121296470: casein kinase II subunit alpha'-like isoform X1 [K03097; EC 2.7.11.1]
  121297911: casein kinase II subunit alpha isoform X1 [K03097; EC 2.7.11.1]
  121313713: casein kinase II subunit alpha-like [K03097; EC 2.7.11.1]
  121315152: casein kinase II subunit alpha-like [K03097; EC 2.7.11.1]
  121319188: casein kinase II subunit alpha-like isoform X1 [K03097; EC 2.7.11.1]
  121325701: casein kinase II subunit alpha' isoform X1 [K03097; EC 2.7.11.1]
  csnk2b (121298729): casein kinase II subunit beta [K03115]
  121304367: casein kinase II subunit beta [K03115]
  121298723: TNF receptor-associated factor 1-like [K03173; EC 2.3.2.27]
  121309606: TNF receptor-associated factor 2-like isoform X1 [K03173; EC 2.3.2.27]
  traf2b (121310834): TNF receptor-associated factor 2 [K03173; EC 2.3.2.27]
  121324478: eukaryotic translation initiation factor 2 subunit 1-like [K03237]
  121330205: eukaryotic translation initiation factor 2 subunit 1 [K03237]
  121306135: cyclic AMP-dependent transcription factor ATF-4-like [K04374]
  121306136: cyclic AMP-dependent transcription factor ATF-4-like [K04374]
  mapk9 (121296957): mitogen-activated protein kinase 9 isoform X1 [K04440; EC 2.7.11.24]
  121301569: mitogen-activated protein kinase 10 isoform X1 [K04440; EC 2.7.11.24]
  121316125: mitogen-activated protein kinase 10-like isoform X1 [K04440; EC 2.7.11.24]
  121321798: mitogen-activated protein kinase 8-like isoform X1 [K04440; EC 2.7.11.24]
  121324174: mitogen-activated protein kinase 9-like isoform X1 [K04440; EC 2.7.11.24]
  121325682: mitogen-activated protein kinase 8 isoform X1 [K04440; EC 2.7.11.24]
  121303585: transcription factor AP-1-like [K04448]
  121314498: transcription factor AP-1-like [K04448]
  121327132: transcription factor AP-1-like [K04448]
  121330935: transcription factor AP-1-like [K04448]
  121305685: cellular tumor antigen p53-like [K04451]
  121306517: cellular tumor antigen p53-like [K04451]
  121296555: E3 ubiquitin-protein ligase SIAH1 isoform X1 [K04506; EC 2.3.2.27]
  121325280: E3 ubiquitin-protein ligase SIAH1 isoform X1 [K04506; EC 2.3.2.27]
  prkn (121316301): E3 ubiquitin-protein ligase parkin isoform X1 [K04556; EC 2.3.2.31]
  121307792: bcl-2-like protein 1 isoform X1 [K04570]
  121308178: bcl-2-like protein 1 [K04570]
  121295547: E3 ubiquitin-protein ligase SMURF2 isoform X1 [K04678; EC 2.3.2.26]
  121296358: E3 ubiquitin-protein ligase SMURF2-like isoform X1 [K04678; EC 2.3.2.26]
  121300858: LOW QUALITY PROTEIN: E3 ubiquitin-protein ligase SMURF1-like [K04678; EC 2.3.2.26]
  121330930: E3 ubiquitin-protein ligase SMURF1 isoform X1 [K04678; EC 2.3.2.26]
  sp1 (121308931): transcription factor Sp1 isoform X1 [K04684]
  rela (121310074): transcription factor p65 isoform X1 [K04735]
  tbk1 (121318530): serine/threonine-protein kinase TBK1 [K05410; EC 2.7.11.10]
  121329075: serine/threonine-protein kinase PINK1, mitochondrial-like [K05688; EC 2.7.11.1]
  121329247: serine/threonine-protein kinase PINK1, mitochondrial-like [K05688; EC 2.7.11.1]
  121297902: proto-oncogene tyrosine-protein kinase Src-like isoform X1 [K05704; EC 2.7.10.2]
  121319190: proto-oncogene tyrosine-protein kinase Src-like [K05704; EC 2.7.10.2]
  121328735: mitofusin-2 isoform X1 [K06030; EC 3.6.5.-]
  121328846: mitofusin-2-like isoform X1 [K06030; EC 3.6.5.-]
  121318468: sorting and assembly machinery component 50 homolog A [K07277]
  121318385: GTPase KRas [K07827]
  121319713: GTPase KRas [K07827]
  121300074: GTPase NRas [K07828]
  121300091: GTPase NRas [K07828]
  121294598: Ras-related protein R-Ras2 [K07830]
  121329965: Ras-related protein R-Ras2 [K07830]
  121322484: Ras-related protein M-Ras [K07831]
  121322602: Ras-related protein M-Ras [K07831]
  121295750: mitochondrial Rho GTPase 1-like isoform X1 [K07870; EC 3.6.5.-]
  121296300: mitochondrial Rho GTPase 1 isoform X1 [K07870; EC 3.6.5.-]
  121322407: ras-related protein Rab-5B-like [K07888]
  121298087: ras-related protein rab7-like [K07897; EC 3.6.5.2]
  zgc:100918 (121305510): ras-related protein Rab-7a isoform X1 [K07897; EC 3.6.5.2]
  si:dkey-13a21.4 (121305519): ras-related protein Rab-7a [K07897; EC 3.6.5.2]
  121328802: ras-related protein rab7 [K07897; EC 3.6.5.2]
  121299462: ras-related protein Rab-7b-like [K07898]
  121304645: ras-related protein Rab-7b-like [K07898]
  hif1al (121304935): hypoxia inducible factor 1 subunit alpha, like [K08268]
  121324099: hypoxia-inducible factor 1-alpha-like isoform X1 [K08268]
  121329585: hypoxia-inducible factor 1-alpha-like [K08268]
  becn1 (121301920): beclin-1 [K08334]
  121296099: gamma-aminobutyric acid receptor-associated protein-like 1 [K08341]
  121296133: gamma-aminobutyric acid receptor-associated protein-like [K08341]
  121296515: gamma-aminobutyric acid receptor-associated protein-like 2 [K08341]
  121305680: gamma-aminobutyric acid receptor-associated protein-like [K08341]
  121306598: gamma-aminobutyric acid receptor-associated protein [K08341]
  121325389: gamma-aminobutyric acid receptor-associated protein-like 1 [K08341]
  121325390: gamma-aminobutyric acid receptor-associated protein-like [K08341]
  121326012: gamma-aminobutyric acid receptor-associated protein-like 2 [K08341]
  121297221: polyubiquitin-B isoform X1 [K08770]
  121300090: polyubiquitin-B [K08770]
  ubb (121308426): polyubiquitin-B [K08770]
  eif2ak3 (121294698): eukaryotic translation initiation factor 2-alpha kinase 3 [K08860; EC 2.7.11.1]
  121314894: eukaryotic translation initiation factor 2-alpha kinase 3-like isoform X1 [K08860; EC 2.7.11.1]
  121305536: transcription factor E3-like [K09105]
  121328877: transcription factor E3-like [K09105]
  121303292: forkhead box protein O6-like [K09408]
  121310436: forkhead box protein O1-A-like [K09408]
  121316298: forkhead box protein O3-like [K09408]
  foxo3a (121317417): forkhead box protein O3a isoform X1 [K09408]
  121320439: forkhead box protein O1-A-like [K09408]
  121298129: microphthalmia-associated transcription factor-like isoform X1 [K09455]
  121328679: microphthalmia-associated transcription factor-like isoform X1 [K09455]
  121298544: uncharacterized protein LOC121298544 [K09574; EC 5.2.1.8]
  121301058: peptidyl-prolyl cis-trans isomerase FKBP8-like isoform X1 [K09574; EC 5.2.1.8]
  121301501: peptidyl-prolyl cis-trans isomerase FKBP8-like [K09574; EC 5.2.1.8]
  121296354: microtubule-associated proteins 1A/1B light chain 3B [K10435]
  121297854: microtubule-associated proteins 1A/1B light chain 3A-like [K10435]
  map1lc3c (121315306): microtubule-associated proteins 1A/1B light chain 3C [K10435]
  121316557: microtubule-associated proteins 1A/1B light chain 3C-like [K10435]
  121319430: microtubule-associated proteins 1A/1B light chain 3A [K10435]
  121325938: microtubule-associated proteins 1A/1B light chain 3B isoform X1 [K10435]
  121305514: E3 ubiquitin-protein ligase HUWE1-like [K10592; EC 2.3.2.26]
  121329055: LOW QUALITY PROTEIN: E3 ubiquitin-protein ligase HUWE1-like [K10592; EC 2.3.2.26]
  121296337: E3 ubiquitin-protein ligase AMFR-like isoform X1 [K10636; EC 2.3.2.36]
  121325796: E3 ubiquitin-protein ligase AMFR-like isoform X1 [K10636; EC 2.3.2.36]
  121302198: E3 ubiquitin-protein ligase MARCHF5-like [K10660; EC 2.3.2.27]
  121303121: E3 ubiquitin-protein ligase MARCHF5-like [K10660; EC 2.3.2.27]
  121321880: E3 ubiquitin-protein ligase MARCHF5 [K10660; EC 2.3.2.27]
  121325234: E3 ubiquitin-protein ligase MARCHF5-like [K10660; EC 2.3.2.27]
  121298778: mitochondrial import receptor subunit TOM40 homolog [K11518]
  si:dkey-71l1.1 (121304001): mitochondrial import receptor subunit TOM40B isoform X1 [K11518]
  121304241: mitochondrial import receptor subunit TOM40 homolog [K11518]
  121294456: ubiquitin carboxyl-terminal hydrolase 8-like isoform X1 [K11839; EC 3.4.19.12]
  121298968: ubiquitin carboxyl-terminal hydrolase 8-like isoform X1 [K11839; EC 3.4.19.12]
  121297434: ubiquitin carboxyl-terminal hydrolase 30-like isoform X1 [K11851; EC 3.4.19.12]
  121299988: ubiquitin carboxyl-terminal hydrolase 30-like isoform X1 [K11851; EC 3.4.19.12]
  121294884: E3 ubiquitin-protein ligase arih1 isoform X1 [K11968; EC 2.3.2.31]
  121298965: E3 ubiquitin-protein ligase arih1 isoform X1 [K11968; EC 2.3.2.31]
  nlrx1 (121309422): NLR family member X1 [K12653]
  121299686: transitional endoplasmic reticulum ATPase isoform X1 [K13525]
  zgc:136908 (121304542): zgc:136908 [K13525]
  121313941: transitional endoplasmic reticulum ATPase [K13525]
  sqstm1 (121297301): sequestosome-1 isoform X1 [K14381]
  121324864: sequestosome-1-like [K14381]
  zgc:73226 (121307198): BCL2/adenovirus E1B 19 kDa protein-interacting protein 3 [K15464]
  121310799: BCL2/adenovirus E1B 19 kDa protein-interacting protein 3-like [K15464]
  121322024: BCL2/adenovirus E1B 19 kDa protein-interacting protein 3-like [K15464]
  121325815: BCL2/adenovirus E1B 19 kDa protein-interacting protein 3-like [K15464]
  121302311: BCL2/adenovirus E1B 19 kDa protein-interacting protein 3-like isoform X1 [K15465]
  121303234: BCL2/adenovirus E1B 19 kDa protein-interacting protein 3-like isoform X1 [K15465]
  121299521: transcription factor EB-like isoform X1 [K15590]
  121304717: transcription factor EB-like isoform X1 [K15590]
  121296869: serine/threonine-protein phosphatase PGAM5, mitochondrial-like isoform X1 [K15637; EC 3.1.3.16]
  121299440: serine/threonine-protein phosphatase PGAM5, mitochondrial-like isoform X1 [K15637; EC 3.1.3.16]
  mul2 (121323715): mitochondrial ubiquitin ligase activator of nfkb 1-A [K15688; EC 2.3.2.27]
  mul3 (121326501): LOW QUALITY PROTEIN: mitochondrial ubiquitin ligase activator of nfkb 1-A [K15688; EC 2.3.2.27]
  121328266: mitochondrial ubiquitin ligase activator of NFKB 1-like [K15688; EC 2.3.2.27]
  121328357: mitochondrial ubiquitin ligase activator of NFKB 1-like [K15688; EC 2.3.2.27]
  121322844: dynamin-like 120 kDa protein, mitochondrial isoform X1 [K17079; EC 3.6.5.5]
  121327040: dynamin-like 120 kDa protein, mitochondrial isoform X1 [K17079; EC 3.6.5.5]
  121323406: prohibitin-2-like [K17081]
  121327131: prohibitin-2-like [K17081]
  121297708: transcription factor E2F1-like [K17454]
  121319268: transcription factor E2F1-like [K17454]
  121320530: mitochondrial import receptor subunit TOM70-like isoform X1 [K17768]
  121327800: mitochondrial import receptor subunit TOM70-like isoform X1 [K17768]
  tomm20b (121316083): mitochondrial import receptor subunit TOM20 homolog B [K17770]
  121317208: mitochondrial import receptor subunit TOM20 homolog [K17770]
  tomm7 (121313604): mitochondrial import receptor subunit TOM7 homolog [K17771]
  121305038: metaxin-3-like isoform X1 [K17776]
  121309945: metaxin-1-like [K17776]
  121313765: metaxin-3-like isoform X1 [K17776]
  121322454: metaxin-2-like isoform X1 [K17776]
  121323674: metaxin-2-like [K17776]
  atg9b (121312833): autophagy-related protein 9B isoform X1 [K17907]
  121314318: autophagy-related protein 9A-like isoform X1 [K17907]
  121322077: autophagy-related protein 9A-like isoform X1 [K17907]
  121322842: autophagy-related protein 9A-like isoform X1 [K17907]
  121305588: mitochondrial fission 1 protein-like [K17969]
  121306589: mitochondrial fission 1 protein-like [K17969]
  121294603: activating molecule in BECN1-regulated autophagy protein 1-like isoform X1 [K17985]
  121330411: activating molecule in BECN1-regulated autophagy protein 1-like isoform X1 [K17985]
  fundc1 (121320591): FUN14 domain-containing protein 1 [K17986]
  121327561: FUN14 domain-containing protein 1-like isoform X1 [K17986]
  nbr1b (121301911): next to BRCA1 gene 1 protein [K17987]
  nbr1a (121324454): NBR1 autophagy cargo receptor a isoform X1 [K17987]
  tbc1d17 (121305935): TBC1 domain family member 17 [K19945]
  121318277: optineurin-like isoform X1 [K19946]
  optn (121319844): optineurin isoform X1 [K19946]
  121300051: Rab5 GDP/GTP exchange factor [K20131]
  rabgef1 (121308502): Rab5 GDP/GTP exchange factor [K20131]
  si:dkey-238d18.4 (121299152): TBC1 domain family member 15 [K20168]
  121318036: TBC1 domain family member 15 [K20168]
  121320057: TBC1 domain family member 15 [K20168]
  121318104: ubiquitin carboxyl-terminal hydrolase 15-like isoform X1 [K21343; EC 3.4.19.12]
  121319994: ubiquitin carboxyl-terminal hydrolase 15 isoform X1 [K21343; EC 3.4.19.12]
  121313638: tax1-binding protein 1 homolog B-like isoform X1 [K21347]
  tax1bp1b (121315115): tax1-binding protein 1 homolog B [K21347]
  121302022: calcium-binding and coiled-coil domain-containing protein 2-like isoform X1 [K21348]
  121324289: calcium-binding and coiled-coil domain-containing protein 2-like [K21348]
  121322887: mitofusin-1-like isoform X1 [K21356; EC 3.6.5.-]
  121326730: mitofusin-1-like [K21356; EC 3.6.5.-]
  121297148: serine/threonine-protein kinase ULK1-like isoform X1 [K21357; EC 2.7.11.1]
  121307708: serine/threonine-protein kinase ULK1-like [K21357; EC 2.7.11.1]
  121315284: Cbp/p300-interacting transactivator 2 [K21361]
  cited2 (121317016): Cbp/p300-interacting transactivator 2 [K21361]
  121294183: vacuolar fusion protein CCZ1, animal type [K27045]
